Organism: Niastella vici. Proteins placed by automatic annotation (unreviewed entries).

Sub-pathway: cob(II)yrinate a,c-diamide from sirohydrochlorin (anaerobic route)
Step 10 of 10: cobyrinate a,c-diamide synthase (glutamine-hydrolyzing) (EC 6.3.5.11). Genes: cbiA (A3860_31050, A0A1V9FTM4)
  cob(II)yrinate + 2 L-glutamine + 2 ATP + 2 H2O = cob(II)yrinate a,c diamide + 2 L-glutamate + 2 ADP + 2 phosphate + 2 H(+) [RHEA:26289]

Sub-pathway: adenosylcobalamin from cob(II)yrinate a,c-diamide
Step 2 of 7: corrinoid adenosyltransferase (EC 2.5.1.17). Genes: A3860_26805 (A0A1V9FWC2)
  2 cob(II)yrinate a,c diamide + reduced [electron-transfer flavoprotein] + 2 ATP = 2 adenosylcob(III)yrinate a,c-diamide + 2 triphosphate + oxidized [electron-transfer flavoprotein] + 3 H(+) [RHEA:11528]
  2 cob(II)alamin + reduced [electron-transfer flavoprotein] + 2 ATP = 2 adenosylcob(III)alamin + 2 triphosphate + oxidized [electron-transfer flavoprotein] + 3 H(+) [RHEA:28671]
Step 2 of 7: corrinoid adenosyltransferase (EC 2.5.1.17). Genes: A3860_18015 (A0A1V9G1Z2)
  2 cob(II)alamin + reduced [electron-transfer flavoprotein] + 2 ATP = 2 adenosylcob(III)alamin + 2 triphosphate + oxidized [electron-transfer flavoprotein] + 3 H(+) [RHEA:28671]
  2 cob(II)yrinate a,c diamide + reduced [electron-transfer flavoprotein] + 2 ATP = 2 adenosylcob(III)yrinate a,c-diamide + 2 triphosphate + oxidized [electron-transfer flavoprotein] + 3 H(+) [RHEA:11528]
Step 5 of 7: adenosylcobinamide-phosphate guanylyltransferase (EC 2.7.7.62); adenosylcobinamide kinase (EC 2.7.1.156). Genes: A3860_00215 (A0A1V9G8D6)
  adenosylcob(III)inamide phosphate + GTP + H(+) = adenosylcob(III)inamide-GDP + diphosphate [RHEA:22712]
  adenosylcob(III)inamide + GTP = adenosylcob(III)inamide phosphate + GDP + H(+) [RHEA:15765]
  adenosylcob(III)inamide + ATP = adenosylcob(III)inamide phosphate + ADP + H(+) [RHEA:15769]
Step 7 of 7: adenosylcobinamide-GDP ribazoletransferase (EC 2.7.8.26). Genes: cobS (A3860_00225, A0A1V9G8C6)
  alpha-ribazole + adenosylcob(III)inamide-GDP = adenosylcob(III)alamin + GMP + H(+) [RHEA:16049]
  alpha-ribazole 5'-phosphate + adenosylcob(III)inamide-GDP = adenosylcob(III)alamin 5'-phosphate + GMP + H(+) [RHEA:23560]

Not placed at a step:
Other members. Genes: cobQ (A3860_26845, A0A1V9FWA7), cobD (A3860_26835, A0A1V9FWD1)

Pathway: adenosylcobalamin biosynthesis (cofactor biosynthesis) in Niastella vici.
